EMBL GEMs Nocardia higoensis NBRC 100133: Methylglyoxal Metabolism
Organism: Nocardia higoensis NBRC 100133
4 reactions and 4 genes.
The model file names no subsystems; reactions are grouped by the subsystem or pathway that their identifiers have in BiGG, VMH, KEGG or MetaCyc, so a group may be only a fragment of its pathway.

reaction | equation | compartment | EC | gene rule | PMID
GLYOX: Hydroxyacylglutathione hydrolase | H2O + (R)-S-Lactoylglutathione → Reduced glutathione + H+ + D-Lactate | cytosol | 3.1.2.6 | WP_040795351.1 | -
MGSA: Methylglyoxal synthase | Dihydroxyacetone phosphate → Methylglyoxal + Phosphate | cytosol | 4.2.3.3 | WP_040795035.1 (can also be spontaneous) | -
ALR2: Aldose reductase (methylglyoxal) | H+ + Methylglyoxal + NADPH → Acetol + NADP+ | cytosol | 1.1.1.- | WP_040794434.1 or WP_040802092.1 | -
LALDO2x: D-Lactaldehyde:NAD+ 1-oxidoreductase | H+ + Methylglyoxal + NADH → D-Lactaldehyde + NAD+ | cytosol | 1.1.1.79 | - | -

Genes: WP_040794434.1, WP_040802092.1, WP_040795351.1, WP_040795035.1